# Mismatch repair - Stenotrophomonas cyclobalanopsidis
KEGG pathway scyc03430
Organism: Stenotrophomonas cyclobalanopsidis (Prokaryotes > Bacteria > other Gammaproteobacteria > Stenotrophomonas)
The steps and any description are KEGG's general ones. This genome's genes are matched to them by orthology.
Only part of this genome's gene assignments is listed here.
Class: Genetic Information Processing > Replication and repair

Genes:
- sbcB (AB1723_07655): exodeoxyribonuclease I [K01141; EC 3.1.11.1]
- ligA (AB1723_07575): DNA ligase (NAD+) [K01972; EC 6.5.1.2]
- dnaE (AB1723_02410): DNA polymerase III subunit alpha [K02337; EC 2.7.7.7]
- dnaN (AB1723_15205): DNA polymerase III subunit beta [K02338; EC 2.7.7.7]
- holA (AB1723_09195): DNA polymerase III subunit delta [K02340; EC 2.7.7.7]
- dnaX (AB1723_00655): DNA polymerase III subunit gamma/tau [K02343; EC 2.7.7.7]
- mutS (AB1723_01945): DNA mismatch repair protein MutS [K03555]
- mutL (AB1723_08410): DNA mismatch repair protein MutL [K03572]
- xseA (AB1723_08435): exodeoxyribonuclease VII large subunit [K03601; EC 3.1.11.6]
- uvrD (AB1723_14670): ATP-dependent DNA helicase UvrD/PcrA/SRS2 [K03657; EC 5.6.2.4]
- recJ (AB1723_04970): single-stranded-DNA-specific exonuclease [K07462; EC 3.1.-.-]
